Metabolic network rhea_FLAPJ of Flavobacterium psychrophilum (strain ATCC 49511 / DSM 21280 / CIP 103535 / JIP02/86): one group of reactions.

- enoyl-[acyl-carrier-protein] reductase (NADH): a (2E)-enoyl-[ACP] + NADH <=> a 2,3-saturated acyl-[ACP] + NAD(+) [generic compartment 1]. Genes: FP1842
- dihydroorotate dehydrogenase (quinone): (S)-dihydroorotate + a quinone <=> orotate + a quinol [generic compartment 1]. Genes: FP1822

Group: Oxidoreductases: acting on the CH-CH group of donors (EC 1.3)
